Organism: Oryza sativa ssp. japonica
Source: MapMan bin assignment (PLAZA 5.0)

Eta (1):
LOC4325305

Theta (1):
- LOC9271500 (helicase and polymerase-containing protein TEBICHI)

Kappa (1):
- OJ1285_H07.4

Lambda (1):
LOC4340604

Subgroup 5 (1):
- LOC4341904 (DNA repair protein REV1)

MapMan bin: DNA damage response > DNA repair polymerase activities
Identifier: 14.2
Parent bin: DNA damage response
Child terms with annotated genes: DNA damage response > DNA repair polymerase activities > DNA polymerase eta (POLH) (1); DNA damage response > DNA repair polymerase activities > DNA polymerase theta (TEB) (1); DNA damage response > DNA repair polymerase activities > DNA polymerase kappa (POLK) (1); DNA damage response > DNA repair polymerase activities > DNA polymerase lambda (POLL) (1); DNA damage response > DNA repair polymerase activities > DNA polymerase (REV1) (1)
